Protein modification > glycosylation > N-linked glycosylation
Glycine max, MapMan bin assignment (MapMan store resource 533)

Identifier: 18.1.1
Parent bin: Protein modification > glycosylation
Child terms with annotated genes: Protein modification > glycosylation > N-linked glycosylation > dolichol-phosphate biosynthesis (14); Protein modification > glycosylation > N-linked glycosylation > DPMS dolichol-phosphate-mannose synthase complex (6); Protein modification > glycosylation > N-linked glycosylation > dolichol-phosphate-glucose synthase (ALG5) (2); Protein modification > glycosylation > N-linked glycosylation > dolichol-phosphate-linked oligosaccharide precursor assembly (29); Protein modification > glycosylation > N-linked glycosylation > oligosaccharyl transferase (OST) complex (22); Protein modification > glycosylation > N-linked glycosylation > complex N-glycan maturation (29); Protein modification > glycosylation > N-linked glycosylation > paucimannosidic N-glycan formation (7)

Protein modification > glycosylation > N-linked glycosylation > dolichol-phosphate biosynthesis (14):
- LOC100800068 (dehydrodolichyl diphosphate synthase complex subunit NUS1)
- glyma.01g108600
- glyma.02g194700
- LOC100799242 (dolichol kinase EVAN)
- LOC100796301 (nogo-B receptor-like)
- LOC100789922 (dehydrodolichyl diphosphate synthase 2)
- LOC100801810 (dehydrodolichyl diphosphate synthase 2)
- LOC100793756 (dolichol kinase EVAN)
- glyma.09g113300
- LOC100818888 (dehydrodolichyl diphosphate synthase complex subunit NUS1)
- LOC100814660 (polyprenol reductase 2)
- glyma.10g125500
- glyma.15g187200
- LOC100815256 (dehydrodolichyl diphosphate synthase 2)

Protein modification > glycosylation > N-linked glycosylation > DPMS dolichol-phosphate-mannose synthase complex (6):
LOC100500321, LOC100527352, LOC100775904, LOC100786362, LOC100796507, LOC100802117

Protein modification > glycosylation > N-linked glycosylation > dolichol-phosphate-glucose synthase (ALG5) (2):
LOC100781283, LOC100793179

Protein modification > glycosylation > N-linked glycosylation > dolichol-phosphate-linked oligosaccharide precursor assembly (29):
- glyma.01g062700
- glyma.01g120900
- glyma.05g142800
- LOC100305901 (UDP-glycosyltransferase TURAN-like)
- LOC100526989 (glycosyltransferase family protein)
- LOC100527305 (uncharacterized LOC100527305)
- LOC100775914 (UDP-N-acetylglucosamine transferase subunit ALG14 homolog)
- LOC100776070 (dol-P-Man:Man(7)GlcNAc(2)-PP-Dol alpha-1,6-mannosyltransferase)
- LOC100778556 (UDP-N-acetylglucosamine transferase subunit ALG14)
- LOC100785253 (dol-P-Man:Man(5)GlcNAc(2)-PP-Dol alpha-1,3-mannosyltransferase)
- LOC100786127 (dol-P-Man:Man(7)GlcNAc(2)-PP-Dol alpha-1,6-mannosyltransferase)
- LOC100789238 (UDP-glycosyltransferase TURAN)
- LOC100789475 (UDP-N-acetylglucosamine--dolichyl-phosphate N-acetylglucosaminephosphotransferase)
- LOC100792228 (dol-P-Glc:Glc(2)Man(9)GlcNAc(2)-PP-Dol alpha-1,2-glucosyltransferase)
- LOC100792293 (dol-P-Glc:Glc(2)Man(9)GlcNAc(2)-PP-Dol alpha-1,2-glucosyltransferase)
- LOC100793743 (dol-P-Man:Man(5)GlcNAc(2)-PP-Dol alpha-1,3-mannosyltransferase)
- LOC100800839 (alpha-1,3/1,6-mannosyltransferase ALG2)
- LOC100801463 (UDP-N-acetylglucosamine--dolichyl-phosphate N-acetylglucosaminephosphotransferase-like)
- LOC100801617 (GDP-Man:Man(3)GlcNAc(2)-PP-Dol alpha-1,2-mannosyltransferase)
- LOC100802149 (probable dolichyl pyrophosphate Glc1Man9GlcNAc2 alpha-1,3-glucosyltransferase)
- LOC100805094 (dol-P-Man:Man(6)GlcNAc(2)-PP-Dol alpha-1,2-mannosyltransferase)
- LOC100805971 (dol-P-Man:Man(6)GlcNAc(2)-PP-Dol alpha-1,2-mannosyltransferase)
- LOC100808662 (GDP-Man:Man(3)GlcNAc(2)-PP-Dol alpha-1,2-mannosyltransferase)
- LOC100809168 (alpha-1,3/1,6-mannosyltransferase ALG2-like)
- LOC100809881 (probable dolichyl pyrophosphate Man9GlcNAc2 alpha-1,3-glucosyltransferase)
- LOC100810175 (uncharacterized LOC100810175)
- LOC100811128 (protein RFT1 homolog)
- LOC100811229 (UDP-N-acetylglucosamine transferase subunit ALG14 homolog)
- LOC100817452 (protein RFT1 homolog)

Protein modification > glycosylation > N-linked glycosylation > oligosaccharyl transferase (OST) complex (22):
- DAD1 (dolichyl-diphosphooligosaccharide--protein glycosyltransferase subunit DAD1)
- LOC100306016 (oligosaccharyl transferase subunit DAD1-like protein)
- LOC100780415 (dolichyl-diphosphooligosaccharide--protein glycosyltransferase subunit 2)
- LOC100780916 (dolichyl-diphosphooligosaccharide--protein glycosyltransferase subunit STT3B)
- LOC100782502 (dolichyl-diphosphooligosaccharide--protein glycosyltransferase subunit STT3A)
- LOC100789480 (probable dolichyl-diphosphooligosaccharide--protein glycosyltransferase subunit 3B)
- LOC100793228 (oligosaccharide transmembrane transporter)
- LOC100796192 (dolichyl-diphosphooligosaccharide--protein glycosyltransferase subunit 1A)
- LOC100798116 (dolichyl-diphosphooligosaccharide--protein glycosyltransferase subunit 4A)
- LOC100803270 (dolichyl-diphosphooligosaccharide--protein glycosyltransferase 48 kDa subunit)
- LOC100805873 (dolichyl-diphosphooligosaccharide--protein glycosyltransferase subunit STT3A)
- LOC100806815 (dolichyl-diphosphooligosaccharide--protein glycosyltransferase subunit 2)
- LOC100806848 (dolichyl-diphosphooligosaccharide--protein glycosyltransferase 48 kDa subunit)
- LOC100814638 (dolichyl-diphosphooligosaccharide--protein glycosyltransferase subunit 1B)
- LOC100814831 (dolichyl-diphosphooligosaccharide--protein glycosyltransferase subunit 2)
- LOC100814967 (dolichyl-diphosphooligosaccharide--protein glycosyltransferase subunit DAD1)
- LOC100815074 (dolichyl-diphosphooligosaccharide--protein glycosyltransferase subunit 4A)
- LOC100816018 (dolichyl-diphosphooligosaccharide--protein glycosyltransferase subunit STT3B)
- LOC100817179 (dolichyl-diphosphooligosaccharide--protein glycosyltransferase subunit 1B)
- LOC100817203 (dolichyl-diphosphooligosaccharide--protein glycosyltransferase subunit 1A)
- LOC102660017 (dolichyl-diphosphooligosaccharide--protein glycosyltransferase subunit 4A)
- LOC102660718 (dolichyl-diphosphooligosaccharide--protein glycosyltransferase subunit 4A)

Protein modification > glycosylation > N-linked glycosylation > complex N-glycan maturation (29):
glyma.06g156900, glyma.08g103200, glyma.13g101200, glyma.20g080200, LOC100776065, LOC100776378, LOC100780913, LOC100782548, LOC100791990, LOC100792111, LOC100792300, LOC100792811, LOC100792965, LOC100795005, LOC100795161, LOC100795691, LOC100806647, LOC100807083, LOC100810186, LOC100811132, LOC100811858, LOC100812319, LOC100816008, LOC100816533, LOC100816571,
LOC100817168, LOC100819189, LOC100819421, MAN1

Protein modification > glycosylation > N-linked glycosylation > paucimannosidic N-glycan formation (7):
- LOC100776871 (beta-hexosaminidase 1)
- LOC100527041 (beta-hexosaminidase 1)
- LOC100814818 (beta-hexosaminidase 1)
- glyma.15g265700
- LOC100790700 (beta-hexosaminidase 1)
- LOC100785536 (beta-hexosaminidase 2)
- LOC100786953 (beta-hexosaminidase 2)
